A KEGG organism pathway
Organism: Brevibacterium linens BS258 (Prokaryotes > Bacteria > Actinomycetota > Brevibacterium)
Genes are placed on KEGG's reference pathway by orthology. The organism may not use every step.

[Reaction sequence 1]
(1) D-Galactose <=> alpha-D-Galactose (R10619, EC 5.1.3.3). Catalysed by aldose 1-epimerase: A2T55_12095.
(2) alpha-D-Galactose => alpha-D-Galactose 1-phosphate. ATP + alpha-D-Galactose <=> ADP + alpha-D-Galactose 1-phosphate (R01092, EC 2.7.1.6). Catalysed by galactokinase: A2T55_12085.
(3) alpha-D-Galactose 1-phosphate + UDP-glucose <=> UDP-alpha-D-galactose + D-Glucose 1-phosphate. UDP-glucose + alpha-D-Galactose 1-phosphate <=> D-Glucose 1-phosphate + UDP-alpha-D-galactose (R00955, EC 2.7.7.12). Catalysed by UDPglucose--hexose-1-phosphate uridylyltransferase: A2T55_12090.
(4) UDP-alpha-D-galactose <=> UDP-glucose. UDP-glucose <=> UDP-alpha-D-galactose (R00291, EC 5.1.3.2). Catalysed by UDP-glucose 4-epimerase: A2T55_13720.

[Further reactions]
  D-Tagatose 6-phosphate <=> D-Tagatose 1,6-bisphosphate. D-Tagatose 6-phosphate + ATP <=> D-Tagatose 1,6-bisphosphate + ADP (R03236, EC 2.7.1.11). Catalysed by ATP-dependent phosphofructokinase / diphosphate-dependent phosphofructokinase: A2T55_05855.
  alpha-D-Glucose <=> alpha-D-Glucose 6-phosphate. ATP + alpha-D-Glucose <=> ADP + alpha-D-Glucose 6-phosphate (R01786, EC 2.7.1.2). Catalysed by glucokinase: A2T55_03260.
  D-Glucose 1-phosphate <=> UDP-glucose. UTP + D-Glucose 1-phosphate <=> Diphosphate + UDP-glucose (R00289, EC 2.7.7.9). Catalysed by UTP--glucose-1-phosphate uridylyltransferase: A2T55_14580.
  D-Glucose 1-phosphate <=> alpha-D-Glucose 6-phosphate (R00959, EC 5.4.2.2). Catalysed by phosphoglucomutase: A2T55_02900.

This pathway is Galactose metabolism - Brevibacterium linens BS258.
KEGG pathway bly00052
Class: Metabolism > Carbohydrate metabolism

[Modules complete in this genome]
  Galactose degradation, Leloir pathway, galactose => alpha-D-glucose-1P (M00632)
  UDP-Gal biosynthesis, Gal => UDP-Gal (M00554)
